# Lysine degradation - Candidatus Methylopumilus rimovensis
KEGG pathway mrk00310
Organism: Candidatus Methylopumilus rimovensis (Prokaryotes > Bacteria > Betaproteobacteria > Methylopumilus)
The steps and any description are KEGG's general ones. This genome's genes are matched to them by orthology.
Only part of this genome's gene assignments is listed here.
Class: Metabolism > Amino acid metabolism

Reactions
  Enzyme N6-(dihydrolipoyl)lysine => Enzyme N6-(lipoyl)lysine. Enzyme N6-(dihydrolipoyl)lysine + NAD+ <=> Enzyme N6-(lipoyl)lysine + NADH + H+ (R07618, EC 1.8.1.4). Catalysed by dihydrolipoyl dehydrogenase: lpdA (FIT61_02395).
